Organism: Croceibacterium soli. Proteins placed by automatic annotation (unreviewed entries).

Sub-pathway: AMP from ADP
Step 1 of 1: adenylate kinase (EC 2.7.4.3). Genes: adk (GRI75_05245, A0A6I4UPZ4)
  AMP + ATP = 2 ADP [RHEA:12973]

Sub-pathway: AMP from adenine
Step 1 of 1: adenine phosphoribosyltransferase (EC 2.4.2.7). Genes: apt (GRI75_00425, A0A6I4URE6)
  AMP + diphosphate = 5-phospho-alpha-D-ribose 1-diphosphate + adenine [RHEA:16609]

Pathway: AMP biosynthesis via salvage pathway (purine metabolism) in Croceibacterium soli.
